Chloroalkane and chloroalkene degradation - Cloacibacillus porcorum
KEGG pathway cpor00625
Organism: Cloacibacillus porcorum (Prokaryotes > Bacteria > Synergistota > Cloacibacillus)
Derived from the reference map by orthology, which does not show that the pathway is active here.
Class: Metabolism > Xenobiotics biodegradation and metabolism

## Reactions
* Chloroacetaldehyde => Chloroacetic acid. Chloroacetaldehyde + NAD+ + H2O <=> Chloroacetic acid + NADH + H+ (R05286, EC 1.2.1.3). Catalysed by aldehyde dehydrogenase (NAD+): BED41_00575, BED41_15810.
* trans-3-Chloro-2-propene-1-ol => trans-3-Chloroallyl aldehyde. trans-3-Chloro-2-propene-1-ol + NAD+ <=> trans-3-Chloroallyl aldehyde + NADH + H+ (R05233, EC 1.1.1.1). Catalysed by acetaldehyde dehydrogenase / alcohol dehydrogenase: BED41_11335.
* trans-3-Chloroallyl aldehyde => trans-3-Chloroacrylic acid. trans-3-Chloroallyl aldehyde + H2O <=> trans-3-Chloroacrylic acid + 2 H+ (R05237, EC 1.2.1.3). Catalysed by aldehyde dehydrogenase (NAD+): BED41_00575, BED41_15810.
* cis-3-Chloro-2-propene-1-ol => cis-3-Chloroallyl aldehyde. cis-3-Chloro-2-propene-1-ol + NAD+ <=> cis-3-Chloroallyl aldehyde + NADH + H+ (R05234, EC 1.1.1.1). Catalysed by acetaldehyde dehydrogenase / alcohol dehydrogenase: BED41_11335.
* cis-3-Chloroallyl aldehyde => cis-3-Chloroacrylic acid. cis-3-Chloroallyl aldehyde + H2O <=> cis-3-Chloroacrylic acid + 2 H+ (R05238, EC 1.2.1.3). Catalysed by aldehyde dehydrogenase (NAD+): BED41_00575, BED41_15810.
* Acetylene => Ethylene. Acetylene + Reduced ferredoxin + 2 H+ + ATP + H2O <=> Ethylene + Oxidized ferredoxin + ADP + Orthophosphate (R05496, EC 1.18.6.1). Catalysed by nitrogenase iron protein NifH: BED41_12095.
